Erythritol degradation in Methylobacterium oryzae CBMB20

Class: Carbohydrate metabolism. Proteins placed by automatic annotation (unreviewed entries).

Member: L-erythrulose-1-phosphate isomerase (EC 5.3.1.33). Genes: tpiA (MOC_3484, A0A089Q9G3)
  L-erythrulose 1-phosphate = D-erythrulose 4-phosphate [RHEA:49588]
